Organism: Anthoceros agrestis
Source: MapMan bin assignment (PLAZA 5.0)

Genes assigned to this bin (1):
- AagrBONN_evm.TU.Sc2ySwM_228.390

MapMan bin: DNA damage response > homologous recombination repair (HR) > single-strand annealing (SSA) pathway > protein factor (RAD51D)
Identifier: 14.3.8.2
Parent bin: DNA damage response > homologous recombination repair (HR) > single-strand annealing (SSA) pathway
